Organism: Macaca mulatta

Receptors in cell-cell communication lists:
1. ERBB2: listed by ConnectomeDB2025; inferred from the human pair; PMID 1350381, 7514177
2. ERBB3: listed by ConnectomeDB2025; inferred from the human pair; PMID 10214951, 10348342, 10995872, 11555649, 22891299, 24036211, 7514177, 7592681, 8702572, 9565587
3. ERBB4: listed by ConnectomeDB2025; inferred from the human pair; PMID 10348342, 10537356, 10995872, 22891299, 8062828, 9565587
4. ITGA6: listed by ConnectomeDB2025; inferred from the human pair; PMID 20682778
5. ITGAV: listed by ConnectomeDB2025; inferred from the human pair; PMID 20682778
6. ITGB3: listed by ConnectomeDB2025; inferred from the human pair; PMID 20682778
7. ITGB4: listed by ConnectomeDB2025; inferred from the human pair; PMID 20682778

Ligand: NRG1